# Cellular respiration > oxidative phosphorylation > alternative NAD(P)H dehydrogenase activities > type-II NAD(P)H dehydrogenase activities > NAD(P)H dehydrogenase (NDB)

Organism: Solanum tuberosum
Source: MapMan bin assignment (PLAZA 5.0)

Genes assigned to this bin (3):
- LOC102591773 (external alternative NAD(P)H-ubiquinone oxidoreductase B1, mitochondrial-like)
- PGSC0003DMG400018325
- LOC102595528 (external alternative NAD(P)H-ubiquinone oxidoreductase B2, mitochondrial)

Identifier: 2.4.2.1.2
Parent bin: Cellular respiration > oxidative phosphorylation > alternative NAD(P)H dehydrogenase activities > type-II NAD(P)H dehydrogenase activities
